AGORA2 Streptococcus mutans ERR2221288: Cell wall biosynthesis
Organism: Streptococcus mutans ERR2221288
47 reactions and 21 genes.

1. CDP-glycerol polyglycerophosphate glycerophosphotransferase
   N-Acetyl-beta-D-mannosaminyl-1,4-N-acetyl-D- glucosaminyldiphosphoundecaprenol + 45 CDPglycerol <=> 45 CMP + 45 H+ + Prenol-45n teichoic acid  (cytosol)

2. D-alanine-polyphosphoribitol ligase
   45 D-alanine + 45 ATP + Prenol-45n teichoic acid => 45 AMP + 45 H2O + 45 Diphosphate + Prenol-45n teichoic acid-alanine substituted  (cytosol)
   Genes: ERR2221288.contigs.RAST.CDS.36 and ERR2221288.contigs.RAST.CDS.37 and ERR2221288.contigs.RAST.CDS.35 and ERR2221288.contigs.RAST.CDS.38

3. Teichoic acid D-alanine substituted export
   Peptidoglycan polymer (n-1 subunits) + Prenol-45n teichoic acid-alanine substituted <=> glycerol teichoic acid (n=45), linked, D-ala substituted + Undecaprenyl phosphate  (cytosol)

4. UDP-N-acetylglucosamine:undecaprenylphosphate N-acetylglucosamine -1-phosphate transferase, EC 2.7.8.33
   UDP-N-acetyl-alpha-D-glucosamine(2-) + Undecaprenyl phosphate => UMP + Undecaprenyl diphospho N-acetyl-glucosamine  (cytosol)
   Genes: ERR2221288.contigs.RAST.CDS.969

5. Minor teichoic acid synthesis (n=30)
   H2O + 30 UDP-N-acetyl-D-galactosamine(2-) + 30 UDPglucose <=> minor teichoic acid (acetylgalactosamine glucose phosphate, n=30) + 30 UDP + 30 UMP  (cytosol)

6. phospho-N-acetylmuramoyl-pentapeptide-transferase (gamma-glutamate), EC 2.7.8.13
   UDP-N-acetylmuramoyl-L-alanyl-gamma-D-glutamyl-L-lysyl-D-alanyl-D-alanine + Undecaprenyl phosphate => Undecaprenyl-diphospho-N-acetylmuramoyl-L-alanyl-gamma-D-glutamyl-L-lysyl-D-alanyl-D-alanine + UMP  (cytosol)
   Genes: ERR2221288.contigs.RAST.CDS.1647

7. UDP-N-acetylglucosamine-N-acetylmuramyl-(pentapeptide)pyrophosphoryl-undecaprenol N-acetylglucosamine transferase, EC 2.4.1.227
   Undecaprenyl-diphospho-N-acetylmuramoyl-L-alanyl-gamma-D-glutamyl-L-lysyl-D-alanyl-D-alanine + UDP-N-acetyl-alpha-D-glucosamine(2-) => H+ + Undecaprenyl-diphospho-N-acetylmuramoyl-(N-acetylglucosamine)-L-alanyl-gamma-D-glutamyl-L-lysyl-D-alanyl-D-alanine + UDP  (cytosol)
   Genes: ERR2221288.contigs.RAST.CDS.1733

8. glutamine synthetase (uaaGgla), EC 6.3.1.2
   ATP + Ammonium + Undecaprenyl-diphospho-N-acetylmuramoyl-(N-acetylglucosamine)-L-alanyl-gamma-D-glutamyl-L-lysyl-D-alanyl-D-alanine => ADP + H+ + phosphate + Undecaprenyl-diphospho-N-acetylmuramoyl-(N-acetylglucosamine)-L-alanyl-D-isoglutaminyl-L-lysyl-D-alanyl-D-alanine  (cytosol)
   Genes: ERR2221288.contigs.RAST.CDS.1078

9. phospho-N-acetylmuramoyl-pentapeptide-transferase (meso-2,6-diaminopimelate), EC 2.7.8.13
   Undecaprenyl phosphate + UDP-N-acetylmuramoyl-L-alanyl-D-glutamyl-meso-2,6-diaminopimeloyl-D-alanyl-D-alanine => Undecaprenyl-diphospho-N-acetylmuramoyl-L-alanyl-D-glutamyl-meso-2,6-diaminopimeloyl-D-alanyl-D-alanine + UMP  (cytosol)
   Genes: ERR2221288.contigs.RAST.CDS.1647

10. UDP-N-acetylglucosamine-N-acetylmuramyl-(pentapeptide)pyrophosphoryl-undecaprenol N-acetylglucosamine transferase, EC 2.4.1.227
   UDP-N-acetyl-alpha-D-glucosamine(2-) + Undecaprenyl-diphospho-N-acetylmuramoyl-L-alanyl-D-glutamyl-meso-2,6-diaminopimeloyl-D-alanyl-D-alanine => H+ + Undecaprenyl-diphospho-N-acetylmuramoyl-(N-acetylglucosamine)-L-ala-D-glu-meso-2,6-diaminopimeloyl-D-ala-D-ala + UDP  (cytosol)
   Genes: ERR2221288.contigs.RAST.CDS.1733

11. glutamine synthetase (uaagmda), EC 6.3.1.2
   ATP + Ammonium + Undecaprenyl-diphospho-N-acetylmuramoyl-(N-acetylglucosamine)-L-ala-D-glu-meso-2,6-diaminopimeloyl-D-ala-D-ala => ADP + H+ + phosphate + Undecaprenyl-diphospho-N-acetylmuramoyl-(N-acetylglucosamine)-L-alanyl-D-glutaminyl-meso-2,6-diaminopimeloyl-D-alanyl-D-alanine  (cytosol)
   Genes: ERR2221288.contigs.RAST.CDS.1078

12. Peptidoglycan subunit synthesis
   Peptidoglycan polymer (n-1 subunits) + H+ + Undecaprenyl-diphospho-N-acetylmuramoyl-(N-acetylglucosamine)-L-ala-D-glu-meso-2,6-diaminopimeloyl-D-ala-D-ala => Peptidoglycan polymer (n subunits) + CO2 + Undecaprenyl diphosphate  (cytosol)
   Genes: ERR2221288.contigs.RAST.CDS.492 or ERR2221288.contigs.RAST.CDS.582 or ERR2221288.contigs.RAST.CDS.1657

13. undecaprenyl-diphosphatase, EC 3.6.1.27
   H2O + Undecaprenyl diphosphate => H+ + phosphate + Undecaprenyl phosphate  (cytosol)
   Genes: ERR2221288.contigs.RAST.CDS.967

14. Teichoic acid glucose substituted export
   Peptidoglycan polymer (n-1 subunits) + Prenol-45n teichoic acid-glucose substituted <=> glycerol teichoic acid (n=45), linked, glucose substituted + Undecaprenyl phosphate  (cytosol)

15. Teichoic acid unsubstituted export
   Peptidoglycan polymer (n-1 subunits) + Prenol-45n teichoic acid <=> glycerol teichoic acid (n=45), linked, unsubstituted + Undecaprenyl phosphate  (cytosol)

16. Polyglycerol-phosphate alpha-glucosyltransferase
   Prenol-45n teichoic acid + 45 UDPglucose <=> 45 H+ + Prenol-45n teichoic acid-glucose substituted + 45 UDP  (cytosol)

17. glucosamine-1-phosphate N-acetyltransferase, EC 2.3.1.157
   Acetyl-CoA + D-Glucosamine 1-phosphate => N-Acetyl-D-glucosamine 1-phosphate + CoA + H+  (cytosol)
   Genes: ERR2221288.contigs.RAST.CDS.1397 and ERR2221288.contigs.RAST.CDS.1397

18. glutamine synthetase (uaaAgld), EC 6.3.1.2
   ATP + Ammonium + Undecaprenyl-diphospho-N-acetylmuramoyl-(N-acetylglucosamine)-L-alanyl-D-glutamyl-L-lysyl-D-alanyl-D-alanine => ADP + H+ + phosphate + Undecaprenyl-diphospho-N-acetylmuramoyl-(N-acetylglucosamine)-L-alanyl-D-glutaminyl-L-lysyl-D-alanyl-D-alanine  (cytosol)
   Genes: ERR2221288.contigs.RAST.CDS.1078

19. Hexadecanoyl(palmitoyl)-glycerol-3-phosphate O-acyltransferase
   Glycerol 3-phosphate + fa6coa,Iso-C16:0 CoA Isohexadecanoyl-CoA <=> 1-hexadecanoyl-sn-glycerol 3-phosphate + CoA  (cytosol)
   Genes: ERR2221288.contigs.RAST.CDS.1170 and ERR2221288.contigs.RAST.CDS.661

20. phosphoglucosamine mutase, EC 5.4.2.10
   D-Glucosamine 1-phosphate <=> D-Glucosamine 6-phosphate  (cytosol)
   Genes: ERR2221288.contigs.RAST.CDS.1589

21. Stearoyl-glycerol-3-phosphate O-acyltransferase
   Glycerol 3-phosphate + Stearoyl-CoA (n-C18:0CoA) => 1-octadecanoyl-sn-glycerol 3-phosphate + CoA  (cytosol)
   Genes: ERR2221288.contigs.RAST.CDS.661 and ERR2221288.contigs.RAST.CDS.1170

22. Tetradecanoyl-CoA(myristoyl)-glycerol-3-phosphate O-acyltransferase
   Glycerol 3-phosphate + Tetradecanoyl-CoA (n-C14:0CoA) <=> 1-tetradecanoyl-sn-glycerol 3-phosphate + CoA  (cytosol)
   Genes: ERR2221288.contigs.RAST.CDS.1170 and ERR2221288.contigs.RAST.CDS.661

23. DTDP-4-Dehydrorhamnose 3, 5-Epimerase, EC 5.1.3.13
   dTDP-4-dehydro-6-deoxy-alpha-D-glucose(2-) => dTDP-4-dehydro-6-deoxy-L-mannose(2-)  (cytosol)
   Genes: ERR2221288.contigs.RAST.CDS.1559

24. Myristoyl-lipoteichoic acid synthesis n=24 unlinked D-alanine substituted
   24 D-alanine + 24 ATP + Myristoyllipoteichoic acid (n=24), linked, unsubstituted => 24 AMP + 24 H2O + Myristoyllipoteichoic acid (n=24), linked, D-alanine substituted + 24 Diphosphate  (cytosol)
   Genes: ERR2221288.contigs.RAST.CDS.38

25. Palmitoyl-lipoteichoic acid synthesis n=24 unlinked D-alanine substituted
   24 D-alanine + 24 ATP + Palmitoyllipoteichoic acid (n=24), linked, unsubstituted => 24 AMP + 24 H2O + Palmitoyllipoteichoic acid (n=24), linked, D-alanine substituted + 24 Diphosphate  (cytosol)
   Genes: ERR2221288.contigs.RAST.CDS.38

26. Stearoyl-lipoteichoic acid synthesis n=24 unlinked D-alanine substituted
   24 D-alanine + 24 ATP + Stearoyllipoteichoic acid (n=24), linked, unsubstituted => 24 AMP + 24 H2O + 24 Diphosphate + Stearoyllipoteichoic acid (n=24), linked, D-alanine substituted  (cytosol)
   Genes: ERR2221288.contigs.RAST.CDS.38

27. Anteisopentadecanoyl-lipoteichoic acid synthesis n=24 unlinked D-alanine substituted
   Anteisopentadecanoyllipoteichoic acid (n=24), linked, unsubstituted + 24 D-alanine + 24 ATP => Anteisopentadecanoyllipoteichoic acid (n=24), linked, D-alanine substituted + 24 AMP + 24 H2O + 24 Diphosphate  (cytosol)
   Genes: ERR2221288.contigs.RAST.CDS.38

28. Anteisoheptadecanoyl-lipoteichoic acid synthesis n=24 unlinked D-alanine substituted
   Anteisoheptadecanoyllipoteichoic acid (n=24), linked, unsubstituted + 24 D-alanine + 24 ATP => Anteisoheptadecanoyllipoteichoic acid (n=24), linked, D-alanine substituted + 24 AMP + 24 H2O + 24 Diphosphate  (cytosol)
   Genes: ERR2221288.contigs.RAST.CDS.38

29. Isotetradecanoyl-lipoteichoic acid synthesis n=24 unlinked D-alanine substituted
   24 D-alanine + 24 ATP + Isotetradecanoyllipoteichoic acid (n=24), linked, unsubstituted => 24 AMP + 24 H2O + Isotetradecanoyllipoteichoic acid (n=24), linked, D-alanine substituted + 24 Diphosphate  (cytosol)
   Genes: ERR2221288.contigs.RAST.CDS.38

30. Isopentadecanoyl-lipoteichoic acid synthesis n=24 unlinked D-alanine substituted
   24 D-alanine + 24 ATP + Isopentadecanoyllipoteichoic acid (n=24), linked, unsubstituted => 24 AMP + 24 H2O + Isopentadecanoyllipoteichoic acid (n=24), linked, D-alanine substituted + 24 Diphosphate  (cytosol)
   Genes: ERR2221288.contigs.RAST.CDS.38

31. Isohexadecanoyl-lipoteichoic acid synthesis n=24 unlinked D-alanine substituted
   24 D-alanine + 24 ATP + Isohexadecanoyllipoteichoic acid (n=24), linked, unsubstituted => 24 AMP + 24 H2O + Isohexadecanoyllipoteichoic acid (n=24), linked, D-alanine substituted + 24 Diphosphate  (cytosol)
   Genes: ERR2221288.contigs.RAST.CDS.38

32. Isoheptadecanoyl-lipoteichoic acid synthesis n=24 unlinked D-alanine substituted
   24 D-alanine + 24 ATP + Isoheptadecanoyllipoteichoic acid (n=24), linked, unsubstituted => 24 AMP + 24 H2O + Isoheptadecanoyllipoteichoic acid (n=24), linked, D-alanine substituted + 24 Diphosphate  (cytosol)
   Genes: ERR2221288.contigs.RAST.CDS.38

33. myristoyl-lipoteichoic acid synthesis (n=24), linked, N-acetylglucosamine substituted, EC 2.7.8.-
   Myristoyllipoteichoic acid (n=24), linked, unsubstituted + 24 UDP-N-acetyl-alpha-D-glucosamine(2-) <=> 24 H+ + Myristoyllipoteichoic acid (n=24), linked, N-acetyl-D-glucosamine + 24 UDP  (cytosol)
   Genes: ERR2221288.contigs.RAST.CDS.969

34. palmitoyl-lipoteichoic acid synthesis (n=24), linked, N-acetylglucosamine substituted, EC 2.7.8.-
   Palmitoyllipoteichoic acid (n=24), linked, unsubstituted + 24 UDP-N-acetyl-alpha-D-glucosamine(2-) <=> 24 H+ + Palmitoyllipoteichoic acid (n=24), linked, N-acetyl-D-glucosamine + 24 UDP  (cytosol)
   Genes: ERR2221288.contigs.RAST.CDS.969

35. stearoyl-lipoteichoic acid synthesis (n=24), linked, N-acetylglucosamine substituted, EC 2.7.8.-
   Stearoyllipoteichoic acid (n=24), linked, unsubstituted + 24 UDP-N-acetyl-alpha-D-glucosamine(2-) <=> 24 H+ + Stearoyllipoteichoic acid (n=24), linked, N-acetyl-D-glucosamine + 24 UDP  (cytosol)
   Genes: ERR2221288.contigs.RAST.CDS.969

36. anteisopentadecanoyl-lipoteichoic acid synthesis (n=24), linked, N-acetylglucosamine substituted, EC 2.7.8.-
   Anteisopentadecanoyllipoteichoic acid (n=24), linked, unsubstituted + 24 UDP-N-acetyl-alpha-D-glucosamine(2-) <=> Anteisopentadecanoyllipoteichoic acid (n=24), linked, N-acetyl-D-glucosamine + 24 H+ + 24 UDP  (cytosol)
   Genes: ERR2221288.contigs.RAST.CDS.969

37. anteisoheptadecanoyl-lipoteichoic acid synthesis (n=24), linked, N-acetylglucosamine substituted, EC 2.7.8.-
   Anteisoheptadecanoyllipoteichoic acid (n=24), linked, unsubstituted + 24 UDP-N-acetyl-alpha-D-glucosamine(2-) <=> Anteisoheptadecanoyllipoteichoic acid (n=24), linked, N-acetyl-D-glucosamine + 24 H+ + 24 UDP  (cytosol)
   Genes: ERR2221288.contigs.RAST.CDS.969

38. isotetradecanoyl-lipoteichoic acid synthesis (n=24), linked, N-acetylglucosamine substituted, EC 2.7.8.-
   Isotetradecanoyllipoteichoic acid (n=24), linked, unsubstituted + 24 UDP-N-acetyl-alpha-D-glucosamine(2-) <=> 24 H+ + Isotetradecanoyllipoteichoic acid (n=24), linked, N-acetyl-D-glucosamine + 24 UDP  (cytosol)
   Genes: ERR2221288.contigs.RAST.CDS.969

39. isopentadecanoyl-lipoteichoic acid synthesis (n=24), linked, N-acetylglucosamine substituted, EC 2.7.8.-
   Isopentadecanoyllipoteichoic acid (n=24), linked, unsubstituted + 24 UDP-N-acetyl-alpha-D-glucosamine(2-) <=> 24 H+ + Isopentadecanoyllipoteichoic acid (n=24), linked, N-acetyl-D-glucosamine + 24 UDP  (cytosol)
   Genes: ERR2221288.contigs.RAST.CDS.969

40. isohexadecanoyl-lipoteichoic acid synthesis (n=24), linked, N-acetylglucosamine substituted, EC 2.7.8.-
   Isohexadecanoyllipoteichoic acid (n=24), linked, unsubstituted + 24 UDP-N-acetyl-alpha-D-glucosamine(2-) <=> 24 H+ + Isohexadecanoyllipoteichoic acid (n=24), linked, N-acetyl-D-glucosamine + 24 UDP  (cytosol)
   Genes: ERR2221288.contigs.RAST.CDS.969

41. isoheptadecanoyl-lipoteichoic acid synthesis (n=24), linked, N-acetylglucosamine substituted, EC 2.7.8.-
   Isoheptadecanoyllipoteichoic acid (n=24), linked, unsubstituted + 24 UDP-N-acetyl-alpha-D-glucosamine(2-) <=> 24 H+ + Isoheptadecanoyllipoteichoic acid (n=24), linked, N-acetyl-D-glucosamine + 24 UDP  (cytosol)
   Genes: ERR2221288.contigs.RAST.CDS.969

42. UDP-N-acetylenolpyruvoylglucosamine reductase, EC 1.1.1.158
   H+ + NADPH + UDP-N-acetyl-3-O-(1-carboxyvinyl)-D-glucosamine => NADP+ + UDP-N-acetylmuramate  (cytosol)
   Genes: ERR2221288.contigs.RAST.CDS.698

43. UDP-N-acetylmuramoyl-L-alanine synthetase, EC 6.3.2.8
   L-alanine + ATP + UDP-N-acetylmuramate => ADP + H+ + phosphate + UDP-N-acetylmuramoyl-L-alanine  (cytosol)
   Genes: ERR2221288.contigs.RAST.CDS.366

44. UDP-N-acetylmuramoyl-L-alanyl-D-glutamate synthetase, EC 6.3.2.9
   ATP + D-Glutamate + UDP-N-acetylmuramoyl-L-alanine => ADP + H+ + phosphate + UDP-N-acetylmuramoyl-L-alanyl-D-glutamate  (cytosol)
   Genes: ERR2221288.contigs.RAST.CDS.1732

45. UDP-N-acetylmuramoyl-L-alanyl-D-glutamyl-meso-2,6-diaminopimelate synthetase, EC 6.3.2.13
   meso-2,6-Diaminoheptanedioate + ATP + UDP-N-acetylmuramoyl-L-alanyl-D-glutamate => ADP + H+ + phosphate + UDP-N-acetylmuramoyl-L-alanyl-D-gamma-glutamyl-meso-2,6-diaminopimelate  (cytosol)

46. UDP-N-acetylmuramoyl-L-alanyl-D-glutamyl-meso-2,6-diaminopimeloyl-D-alanyl-D-alanine synthetase, EC 6.3.2.15
   D-Alanyl-D-alanine + ATP + UDP-N-acetylmuramoyl-L-alanyl-D-gamma-glutamyl-meso-2,6-diaminopimelate => ADP + H+ + phosphate + UDP-N-acetylmuramoyl-L-alanyl-D-glutamyl-meso-2,6-diaminopimeloyl-D-alanyl-D-alanine  (cytosol)

47. Undecaprenyl diphosphate synthase, EC 2.5.1.31
   Farnesyl diphosphate + 8 Isopentenyl diphosphate => 8 Diphosphate + Undecaprenyl diphosphate  (cytosol)
   Genes: ERR2221288.contigs.RAST.CDS.73